Pathway: Thiamine metabolism - Kushneria marisflavi
KEGG pathway kma00730
Organism: Kushneria marisflavi (Prokaryotes > Bacteria > other Gammaproteobacteria > Kushneria)
The steps and any description are KEGG's general ones. This genome's genes are matched to them by orthology.
Class: Metabolism > Metabolism of cofactors and vitamins

## Thiamine salvage pathway, HMP/HET => TMP (module M00899, complete in this genome)
(1) 5-(2-Hydroxyethyl)-4-methylthiazole => 4-Methyl-5-(2-phosphooxyethyl)thiazole. ATP + 5-(2-Hydroxyethyl)-4-methylthiazole <=> ADP + 4-Methyl-5-(2-phosphooxyethyl)thiazole (R04448, EC 2.7.1.50). Catalysed by hydroxyethylthiazole kinase: B9H00_08715.
(2) New starting compound: 4-Amino-5-hydroxymethyl-2-methylpyrimidine => 4-Amino-2-methyl-5-(phosphooxymethyl)pyrimidine. ATP + 4-Amino-5-hydroxymethyl-2-methylpyrimidine <=> ADP + 4-Amino-2-methyl-5-(phosphooxymethyl)pyrimidine (R03471, EC 2.7.1.49). Catalysed by hydroxymethylpyrimidine/phosphomethylpyrimidine kinase: B9H00_09560, B9H00_07585.
(3) 4-Amino-2-methyl-5-(phosphooxymethyl)pyrimidine => 4-Amino-5-hydroxymethyl-2-methylpyrimidine diphosphate. ATP + 4-Amino-2-methyl-5-(phosphooxymethyl)pyrimidine <=> ADP + 4-Amino-5-hydroxymethyl-2-methylpyrimidine diphosphate (R04509, EC 2.7.4.7). Catalysed by hydroxymethylpyrimidine/phosphomethylpyrimidine kinase: B9H00_09560, B9H00_07585.
(4) 4-Amino-5-hydroxymethyl-2-methylpyrimidine diphosphate + 4-Methyl-5-(2-phosphooxyethyl)thiazole => Thiamin monophosphate. 4-Amino-5-hydroxymethyl-2-methylpyrimidine diphosphate + 4-Methyl-5-(2-phosphooxyethyl)thiazole <=> Diphosphate + Thiamin monophosphate (R03223, EC 2.5.1.3). Catalysed by thiamine-phosphate pyrophosphorylase: B9H00_09565.

## Thiamine biosynthesis, prokaryotes, AIR (+ DXP/glycine) => TMP/TPP (module M00895, partly present)
(1) Sulfur-carrier protein => Adenylyl-[sulfur-carrier protein]. Reaction R07459. No gene is listed for this step.
(2) Adenylyl-[sulfur-carrier protein] => Thiocarboxy-[sulfur-carrier protein]. Reaction R07461. No gene is listed for this step.
(3) New starting compound: Glycine => Iminoglycine. Glycine + Oxygen <=> Iminoglycine + Hydrogen peroxide (R07463, EC 1.4.3.19). Catalysed by glycine oxidase: B9H00_05215.
(4) 1-Deoxy-D-xylulose 5-phosphate + Iminoglycine + Thiocarboxy-[sulfur-carrier protein] => 2-[(2R,5Z)-2-Carboxy-4-methylthiazol-5(2H)-ylidene]ethyl phosphate. 1-Deoxy-D-xylulose 5-phosphate + Iminoglycine + Thiocarboxy-[sulfur-carrier protein] <=> 2-[(2R,5Z)-2-Carboxy-4-methylthiazol-5(2H)-ylidene]ethyl phosphate + Sulfur-carrier protein + 2 H2O (R10247, EC 2.8.1.10). Catalysed by thiazole synthase: B9H00_07635.
(5) 2-[(2R,5Z)-2-Carboxy-4-methylthiazol-5(2H)-ylidene]ethyl phosphate => 2-(2-Carboxy-4-methylthiazol-5-yl)ethyl phosphate. Reaction R09977. No gene is listed for this step.
(6) New starting compound: Aminoimidazole ribotide => 4-Amino-2-methyl-5-(phosphooxymethyl)pyrimidine. Aminoimidazole ribotide + S-Adenosyl-L-methionine <=> 4-Amino-2-methyl-5-(phosphooxymethyl)pyrimidine + 5'-Deoxyadenosine + L-Methionine + Formate + CO (R03472, EC 4.1.99.17). Catalysed by phosphomethylpyrimidine synthase: B9H00_13265.
(7) 4-Amino-2-methyl-5-(phosphooxymethyl)pyrimidine => 4-Amino-5-hydroxymethyl-2-methylpyrimidine diphosphate. Reaction R04509 (B9H00_09560, B9H00_07585), as in step 3 of module M00899.
(8) 4-Amino-5-hydroxymethyl-2-methylpyrimidine diphosphate + 2-(2-Carboxy-4-methylthiazol-5-yl)ethyl phosphate => Thiamin monophosphate. 4-Amino-5-hydroxymethyl-2-methylpyrimidine diphosphate + 2-(2-Carboxy-4-methylthiazol-5-yl)ethyl phosphate <=> Thiamin monophosphate + Diphosphate + CO2 (R10712, EC 2.5.1.3). Catalysed by thiamine-phosphate pyrophosphorylase: B9H00_09565.
(9) Thiamin monophosphate => Thiamin diphosphate. ATP + Thiamin monophosphate <=> ADP + Thiamin diphosphate (R00617, EC 2.7.4.16). Catalysed by thiamine-monophosphate kinase: B9H00_13625.

## Further reactions
- Thiamin monophosphate => Thiamine. Thiamin monophosphate + H2O <=> Thiamine + Orthophosphate (R02135, EC 3.1.3.1, 3.1.3.100). Catalysed by alkaline phosphatase: B9H00_13550; ribosome biogenesis GTPase / thiamine phosphate phosphatase: B9H00_14145.
- Thiamin diphosphate => Thiamin monophosphate. Thiamin diphosphate + H2O <=> Thiamin monophosphate + Orthophosphate (R00615, EC 3.6.1.-). Catalysed by ribosome biogenesis GTPase / thiamine phosphate phosphatase: B9H00_14145.
- Thiamin diphosphate => Thiamin triphosphate. Thiamin diphosphate + ADP <=> Thiamin triphosphate + AMP (R11319, EC 2.7.4.3). Catalysed by adenylate kinase: B9H00_03275.
- Thiamine => 4-Amino-5-hydroxymethyl-2-methylpyrimidine + 5-(2-Hydroxyethyl)-4-methylthiazole. Thiamine + H2O <=> 4-Amino-5-hydroxymethyl-2-methylpyrimidine + 5-(2-Hydroxyethyl)-4-methylthiazole + H+ (R02133, EC 3.5.99.2). Catalysed by thiaminase (transcriptional activator TenA): B9H00_13285.
- 4-Amino-5-aminomethyl-2-methylpyrimidine => 4-Amino-5-hydroxymethyl-2-methylpyrimidine. 4-Amino-5-aminomethyl-2-methylpyrimidine + H2O <=> 4-Amino-5-hydroxymethyl-2-methylpyrimidine + Ammonia (R09993, EC 3.5.99.2). Catalysed by thiaminase (transcriptional activator TenA): B9H00_13285.
- D-Glyceraldehyde 3-phosphate + Pyruvate => 1-Deoxy-D-xylulose 5-phosphate. Pyruvate + D-Glyceraldehyde 3-phosphate <=> 1-Deoxy-D-xylulose 5-phosphate + CO2 (R05636, EC 2.2.1.7). Catalysed by 1-deoxy-D-xylulose-5-phosphate synthase: B9H00_07825.
- [Enzyme]-cysteine + L-Cysteine => [Enzyme]-S-sulfanylcysteine. [Enzyme]-cysteine + L-Cysteine <=> [Enzyme]-S-sulfanylcysteine + L-Alanine (R07460, EC 2.8.1.7). Catalysed by cysteine desulfurase: B9H00_04830.

## Modules complete in this genome
- Thiamine salvage pathway, HMP/HET => TMP (M00899)
